Type II secretion/Type IV pili in Salmonella enterica sub enterica serovar Typhimurium LT2

Genome GCF_000006945.2 (Gammaproteobacteria); 13 of 27 orthologous groups present.

- GspD, Type II/type III secretion systems/type IV pilus secretin GspD/PulD/PilQ/YscC/InvG/EscC/HrcC,GspD/ SctC family (COG1450): STM1394 (NP_460359.1, 497 aa), STM2898 (NP_461819.1, 562 aa)
- GspE, Type II secretion system/type IV pilus assembly ATPase GspE/PulE/PilB (COG2804): STM0143 (NP_459148.1, 461 aa)
- GspF, Type II secretion system/type IV pilus membrane platform protein GspF/PulF/PilC (COG1459): STM0142 (NP_459147.1, 400 aa)
- GspL, Type II secretion system/type IV pilus alignment protein GspL/PulL/PilM (COG4972): STM3492 (NP_462395.1, 259 aa)
- GspM, Type II secretion system/type IV pilus alignment protein GspM/PulM/PilN (COG3166): STM3491 (NP_462394.1, 179 aa)
- GspO, Type II secretion system/type IV prepilin peptidase GspO/PulO/PilD (COG1989): STM3442 (NP_462346.1, 155 aa)
- GspO, Type II secretion system/type IV prepilin peptidase GspO/PulO/PilD (COG2165): STM3000 (NP_461917.1, 156 aa)
- GspS, Type II secretion system pilotin GspS/PulS/OutS/YacC (COG6002): STM0167 (NP_459172.1, 115 aa)
- ComE, Type II secretion system/DNA uptake membrane channel ComE/HofQ (COG4796): STM3488 (NP_462391.1, 412 aa)
- PulJ, Type II secretion system protein PulJ/XcpW (COG4795): STM2999 (NP_461916.1, 187 aa)
- PilA, Type IV pilus major pilin PilA (COG4969): STM0144 (NP_459149.1, 145 aa)
- PilT, Type IV pilus retraction ATPase PilT/PilU (COG2805): STM3099 (NP_462015.1, 326 aa)
- PilV, Type IV pilus minor pilin/pseudopilin PilV (COG4967): STM2997 (NP_461914.1, 106 aa)
Not found in this genome: EpsS (COG6003), FimT (COG4970), GspC (COG3031), GspN (COG6001), PilO (COG3167), FimV (COG3170), PilE (COG4968), PilF (COG3063), PilJ (COG6004), PilW (COG4966), PilX (COG4726), PilY1 (COG3419), PilX2 (COG6006), PilY2 (COG6005)
